Pathway: Alcoholism - Callithrix jacchus (white-tufted-ear marmoset)
KEGG pathway cjc05034
Organism: Callithrix jacchus (white-tufted-ear marmoset) (Eukaryotes > Animals > Mammals > Primates)
Genes are placed on KEGG's reference pathway by orthology. The organism may not use every step.
Class: Human Diseases > Substance dependence

Interactions and regulation (reference wiring, genes placed by orthology):
  Key: -> activation, -| inhibition, => induced expression, =| repressed expression, --- binding, -+- dissociation, ..> indirect effect, -/- lost interaction, ... state change.
  Ethanol -| GRIN1 group (GRIN1, GRIN2A, GRIN2B, GRIN2C, GRIN2D, GRIN3A, GRIN3B)
  HDAC1 group (HDAC1, HDAC2, HDAC3, HDAC4, HDAC5, HDAC6, HDAC7, HDAC8, HDAC9, HDAC10, HDAC11, 100401228 [HDAC1_2]) --- the complex of H2AZ1 group (H2AZ1, MACROH2A2, H2AX, 100402677 [H2A], 100404972 [H2A], 128931908 [H2A]) + H2BC21 group (H2BC21, H2BC12, H2BK1, H2BC18, LOC100390342, LOC100390706, LOC100396744, LOC100397482, LOC100399174, LOC100399922, LOC100400286, LOC100401345, LOC100401744, LOC100403284, LOC100405699, LOC100406067, LOC100407767, LOC100409982, LOC100411784, LOC100895121, LOC103792191, LOC128928069)
  HAT1 --- the complex of H4C15/100388427 [H4] + 100385283 [H3] group (100385283 [H3], 100393117 [H3], 100394108 [H3], 100398205 [H3], 100401839 [H3], 103795647 [H3], 103795748 [H3], 108592490 [H3], 118153077 [H3], 128930139 [H3], 128931644 [H3])
  Dopamine -> DRD2; DRD1
  DRD2 -> GNAI1 group (GNAI1, GNAI2, GNAI3, GNAO1, GNB1, GNB2, GNB3, GNB4, GNB5, GNG2, GNG3, GNG4, GNG7, GNG8, GNG10, GNG11, GNG12, GNG14, GNG13, GNGT1, GNGT2, LOC103787193, 108590740 [GNG5], LOC108593490, 118150544 [GNG5], LOC128930422, 108588980 [GNG10])
  GNAI1 group -> ADCY5
  ADCY5 -> 3',5'-Cyclic AMP
  3',5'-Cyclic AMP -> PRKACG group (PRKACG, PRKACA, PRKACB, 100407753 [PKA], 100408115 [PKA], 100409206 [PKA], 118151333 [PKA])
  PRKACG group -> CREB1 group (CREB1, ATF2, ATF4, CREB3L3, CREB3L1, CREB3, CREB3L2, CREB3L4, CREB5, ATF6B) (phosphorylation)
  CREB1 group => CRH; NPY; BDNF
  BDNF -> NTRK2
  DRD1 -> GNAS/103787209 [GNAS]
  GNAS/103787209 [GNAS] -> ADCY5
  Ethanol -| SLC29A1/SLC29A2/SLC29A3
  Adenosine -> ADORA2A/ADORA2B
  ADORA2A/ADORA2B -> GNAS/103787209 [GNAS]
  SOS2/SOS1 -> HRAS group (HRAS, KRAS, NRAS, 108591807 [NRAS])
  HRAS group -> ARAF/BRAF/RAF1
  ARAF/BRAF/RAF1 -> MAP2K1 (phosphorylation)
  MAP2K1 -> MAPK1/MAPK3 (phosphorylation)
  MAPK1/MAPK3 => PDYN (indirect effect)
  CALM2 group (CALM2, CALM1, CALML6, CALML4, CALM3, CALML5, CALML3, 118148021 [CALM]) -> CAMKK1/CAMKK2; HRAS group
  MAPK1/MAPK3 -> CREB1 group (indirect effect)
  CREB1 group => FOSB
  CAMKK1/CAMKK2 -> CAMK4
  CAMK4 -> CREB1 group (phosphorylation)
  PKIA -| PRKACG group
  PRKACG group -> PPP1R1B; GRIN1 group (phosphorylation)
  PPP1R1B -| PPP1CB group (PPP1CB, PPP1CA, PPP1CC, 100391612 [PPP1C], 100410496 [PPP1C])
  PPP1CB group -| GRIN1 group (dephosphorylation)

Genes:
  MAOB (100403544): amine oxidase [flavin-containing] B isoform X1 [K00274; EC 1.4.3.4]
  MAOA (100407187): amine oxidase [flavin-containing] A [K00274; EC 1.4.3.4]
  TH (100393454): tyrosine 3-monooxygenase isoform X1 [K00501; EC 1.14.16.2]
  CAMKK1 (100412240): calcium\/calmodulin-dependent protein kinase kinase 1 isoform X1 [K00908; EC 2.7.11.17]
  DDC (100402255): aromatic-L-amino-acid decarboxylase isoform X1 [K01593; EC 4.1.1.28, 4.1.1.105]
  CALM2 (100386819): calmodulin-2 isoform X2 [K02183]
  CALM1 (100390180): calmodulin-1 [K02183]
  CALML6 (100392199): calmodulin-like protein 6 isoform X1 [K02183]
  CALML4 (100396690): calmodulin-like protein 4 isoform X2 [K02183]
  CALM3 (100406081): calmodulin-3 [K02183]
  CALML5 (100407929): calmodulin like 5 [K02183]
  CALML3 (100408289): calmodulin-like protein 3 [K02183]
  CALML5 (108592443): calmodulin-like protein 5 [K02183]
  118148021: calmodulin-1-like [K02183]
  HRAS (100406017): GTPase HRas [K02833]
  SOS2 (100410124): son of sevenless homolog 2 isoform X1 [K03099]
  SOS1 (100414931): son of sevenless homolog 1 isoform X1 [K03099]
  DRD1 (100398535): D(1A) dopamine receptor [K04144]
  DRD2 (100400797): D(2) dopamine receptor isoform X1 [K04145]
  ADORA2A (100395031): LOW QUALITY PROTEIN: adenosine receptor A2a [K04266]
  ADORA2B (100388327): adenosine receptor A2b [K04267]
  PRKACG (100392123): LOW QUALITY PROTEIN: cAMP-dependent protein kinase catalytic subunit gamma [K04345; EC 2.7.11.11]
  PRKACA (100400737): LOW QUALITY PROTEIN: cAMP-dependent protein kinase catalytic subunit alpha [K04345; EC 2.7.11.11]
  PRKACB (100407692): cAMP-dependent protein kinase catalytic subunit beta isoform X1 [K04345; EC 2.7.11.11]
  100407753: cAMP-dependent protein kinase catalytic subunit alpha [K04345; EC 2.7.11.11]
  100408115: cAMP-dependent protein kinase catalytic subunit gamma-like [K04345; EC 2.7.11.11]
  100409206: cAMP-dependent protein kinase catalytic subunit gamma-like [K04345; EC 2.7.11.11]
  118151333: cAMP-dependent protein kinase catalytic subunit alpha-like [K04345; EC 2.7.11.11]
  GNG12 (100394978): guanine nucleotide-binding protein G(I)/G(S)/G(O) subunit gamma-12 [K04347]
  GNG14 (100396640): LOW QUALITY PROTEIN: putative guanine nucleotide-binding protein G(I)/G(S)/G(O) subunit gamma-14 [K04347]
  BDNF (100409412): brain-derived neurotrophic factor isoform X2 [K04355]
  NTRK2 (100388984): BDNF/NT-3 growth factors receptor isoform X1 [K04360; EC 2.7.10.1]
  GRB2 (100395682): growth factor receptor-bound protein 2 [K04364]
  BRAF (100403091): serine/threonine-protein kinase B-raf isoform X2 [K04365; EC 2.7.11.1]
  RAF1 (100415300): RAF proto-oncogene serine/threonine-protein kinase isoform X1 [K04366; EC 2.7.11.1]
  MAP2K1 (100387394): dual specificity mitogen-activated protein kinase kinase 1 isoform X1 [K04368; EC 2.7.12.2]
  MAPK1 (100400700): mitogen-activated protein kinase 1 [K04371; EC 2.7.11.24]
  MAPK3 (100404815): mitogen-activated protein kinase 3 [K04371; EC 2.7.11.24]
  ATF4 (100392193): cyclic AMP-dependent transcription factor ATF-4 [K04374]
  ATF2 (100414156): cyclic AMP-dependent transcription factor ATF-2 [K04450]
  GNAO1 (100389396): guanine nucleotide-binding protein G(o) subunit alpha isoform X1 [K04534]
  GNAO1 (103789429): guanine nucleotide-binding protein G(o) subunit alpha-like [K04534]
  GNB1 (100412968): guanine nucleotide-binding protein G(I)/G(S)/G(T) subunit beta-1 isoform X2 [K04536]
  GNB2 (100395033): guanine nucleotide-binding protein G(I)/G(S)/G(T) subunit beta-2 [K04537]
  GNB4 (100395633): guanine nucleotide-binding protein subunit beta-4 isoform X1 [K04538]
  GNB5 (100415506): guanine nucleotide-binding protein subunit beta-5 isoform X2 [K04539]
  GNG3 (100397915): guanine nucleotide-binding protein G(I)/G(S)/G(O) subunit gamma-3 [K04540]
  GNG4 (100411028): guanine nucleotide-binding protein G(I)/G(S)/G(O) subunit gamma-4 [K04541]
  LOC103787193 (103787193): guanine nucleotide-binding protein G(I)/G(S)/G(O) subunit gamma-5 [K04542]
  108590740: guanine nucleotide-binding protein G(I)/G(S)/G(O) subunit gamma-5-like [K04542]
  LOC108593490 (108593490): guanine nucleotide-binding protein G(I)/G(S)/G(O) subunit gamma-5-like [K04542]
  118150544: guanine nucleotide-binding protein G(I)/G(S)/G(O) subunit gamma-5-like [K04542]
  LOC128930422 (128930422): guanine nucleotide-binding protein G(I)/G(S)/G(O) subunit gamma-5 [K04542]
  GNG7 (100411155): guanine nucleotide-binding protein G(I)/G(S)/G(O) subunit gamma-7 [K04543]
  GNG8 (108589488): guanine nucleotide-binding protein G(I)/G(S)/G(O) subunit gamma-8 [K04544]
  GNG10 (100385281): guanine nucleotide-binding protein G(I)/G(S)/G(O) subunit gamma-10 [K04545]
  108588980: guanine nucleotide-binding protein G(I)/G(S)/G(O) subunit gamma-10-like [K04545]
  GNG11 (100412160): guanine nucleotide-binding protein G(I)/G(S)/G(O) subunit gamma-11 [K04546]
  GNG13 (108594009): guanine nucleotide-binding protein G(I)/G(S)/G(O) subunit gamma-13 [K04547]
  GNGT1 (100412503): guanine nucleotide-binding protein G(T) subunit gamma-T1 [K04548]
  GNGT2 (100394732): guanine nucleotide-binding protein G(I)/G(S)/G(O) subunit gamma-T2 [K04549]
  GNAI1 (100388113): guanine nucleotide-binding protein G(i) subunit alpha-1 [K04630]
  GNAI2 (100404474): guanine nucleotide-binding protein G(i) subunit alpha-2 isoform X1 [K04630]
  GNAI3 (100405745): guanine nucleotide-binding protein G(i) subunit alpha-3 isoform X1 [K04630]
  GNAS (100408515): guanine nucleotide-binding protein G(s) subunit alpha isoforms XLas isoform X2 [K04632]
  103787209: guanine nucleotide-binding protein G(s) subunit alpha [K04632]
  SLC6A3 (100393968): sodium-dependent dopamine transporter [K05036]
  GRIN1 (100413857): glutamate receptor ionotropic, NMDA 1 isoform X1 [K05208]
  GRIN2A (100411569): glutamate receptor ionotropic, NMDA 2A isoform X2 [K05209]
  GRIN2B (100415252): glutamate receptor ionotropic, NMDA 2B isoform X1 [K05210]
  GRIN2C (100388195): glutamate receptor ionotropic, NMDA 2C isoform X4 [K05211]
  GRIN2D (100401859): glutamate receptor ionotropic, NMDA 2D isoform X1 [K05212]
  GRIN3A (100395984): glutamate receptor ionotropic, NMDA 3A [K05213]
  GRIN3B (100392161): glutamate receptor ionotropic, NMDA 3B isoform X1 [K05214]
  NPY (100385471): pro-neuropeptide Y [K05232]
  CRH (100410040): corticoliberin [K05256]
  CAMK4 (100388410): calcium/calmodulin-dependent protein kinase type IV isoform X1 [K05869; EC 2.7.11.17]
  CREB1 (100407681): cyclic AMP-responsive element-binding protein 1 isoform X1 [K05870]
  HDAC1 (100399690): histone deacetylase 1 isoform X2 [K06067; EC 3.5.1.98]
  100401228: LOW QUALITY PROTEIN: histone deacetylase 1-like [K06067; EC 3.5.1.98]
  HDAC2 (100402327): LOW QUALITY PROTEIN: histone deacetylase 2 [K06067; EC 3.5.1.98]
  100391612: serine/threonine-protein phosphatase PP1-gamma catalytic subunit-like [K06269; EC 3.1.3.16]
  PPP1CB (100394435): serine/threonine-protein phosphatase PP1-beta catalytic subunit isoform X1 [K06269; EC 3.1.3.16]
  PPP1CA (100396453): serine/threonine-protein phosphatase PP1-alpha catalytic subunit [K06269; EC 3.1.3.16]
  PPP1CC (100402258): serine/threonine-protein phosphatase PP1-gamma catalytic subunit [K06269; EC 3.1.3.16]
  100410496: serine/threonine-protein phosphatase PP1-gamma catalytic subunit-like [K06269; EC 3.1.3.16]
  SHC1 (100390337): SHC-transforming protein 1 isoform X5 [K06279]
  CAMKK2 (100393687): calcium\/calmodulin-dependent protein kinase kinase 2 isoform X3 [K07359; EC 2.7.11.17]
  GNB3 (100407336): guanine nucleotide-binding protein G(I)/G(S)/G(T) subunit beta-3 [K07825]
  GNG2 (100391372): guanine nucleotide-binding protein G(I)/G(S)/G(O) subunit gamma-2 [K07826]
  KRAS (118144179): GTPase KRas isoform X2 [K07827]
  NRAS (100414782): GTPase NRas isoform X2 [K07828]
  108591807: GTPase NRas-like [K07828]
  ADCY5 (100412782): adenylate cyclase type 5 isoform X1 [K08045; EC 4.6.1.1]
  SLC18A2 (100395730): synaptic vesicular amine transporter [K08155]
  SLC18A1 (100405909): chromaffin granule amine transporter isoform X1 [K08155]
  ARAF (100387961): serine/threonine-protein kinase A-Raf isoform X1 [K08845; EC 2.7.11.1]
  FOSB (100408022): protein FosB isoform X1 [K09029]
  CREB5 (100392579): cyclic AMP-responsive element-binding protein 5 isoform X6 [K09047]
  CREB3L3 (100394351): cyclic AMP-responsive element-binding protein 3-like protein 3 [K09048]
  CREB3L1 (100406635): cyclic AMP-responsive element-binding protein 3-like protein 1 isoform X1 [K09048]
  CREB3 (100408954): cyclic AMP-responsive element-binding protein 3 isoform X1 [K09048]
  CREB3L2 (100409637): cyclic AMP-responsive element-binding protein 3-like protein 2 isoform X1 [K09048]
  CREB3L4 (100411140): cyclic AMP-responsive element-binding protein 3-like protein 4 [K09048]
  ATF6B (100411862): cyclic AMP-dependent transcription factor ATF-6 beta isoform X1 [K09049]
  H2AZ1 (100388165): histone H2A.Z [K11251]
  100402677: histone H2A type 1-B [K11251]
  100404972: histone H2A type 1 [K11251]
  MACROH2A2 (100410735): core histone macro-H2A.2 [K11251]
  H2AX (100415512): histone H2AX [K11251]
  128931908: histone H2A type 1-H-like [K11251]
  LOC100390342 (100390342): histone H2B [K11252]
  LOC100390706 (100390706): histone H2B [K11252]
  H2BC21 (100395175): histone H2B [K11252]
  LOC100396744 (100396744): histone H2B [K11252]
  LOC100397482 (100397482): histone H2B [K11252]
  LOC100399174 (100399174): histone H2B [K11252]
  LOC100399922 (100399922): histone H2B [K11252]
  LOC100400286 (100400286): histone H2B [K11252]
  LOC100401345 (100401345): histone H2B [K11252]
  LOC100401744 (100401744): histone H2B [K11252]
  LOC100403284 (100403284): histone H2B [K11252]
  LOC100405699 (100405699): histone H2B [K11252]
  LOC100406067 (100406067): histone H2B [K11252]
  LOC100407767 (100407767): histone H2B [K11252]
  LOC100409982 (100409982): histone H2B [K11252]
  LOC100411784 (100411784): histone H2B [K11252]
  H2BC12 (100415684): histone H2B [K11252]
  LOC100895121 (100895121): histone H2B [K11252]
  LOC103792191 (103792191): histone H2B [K11252]
  H2BK1 (103794951): histone H2B [K11252]
  LOC128928069 (128928069): histone H2B [K11252]
  H2BC18 (128930142): histone H2B [K11252]
  100385283: histone H3.3A [K11253]
  100393117: histone H3.3A-like [K11253]
  100394108: histone H3.1 [K11253]
  100398205: histone H3.1 [K11253]
  100401839: histone H3.3A [K11253]
  103795647: histone H3.3A-like [K11253]
  103795748: histone H3.3A [K11253]
  108592490: histone H3.3A-like [K11253]
  118153077: histone H3.1 [K11253]
  128930139: histone H3 [K11253]
  128931644: histone H3.3A-like [K11253]
  100388427: histone H4 [K11254]
  H4C15 (128930143): histone H4 [K11254]
  HAT1 (100406594): histone acetyltransferase type B catalytic subunit isoform X1 [K11303; EC 2.3.1.48]
  HDAC3 (100386715): histone deacetylase 3 isoform X1 [K11404; EC 3.5.1.98]
  HDAC8 (100396535): LOW QUALITY PROTEIN: histone deacetylase 8 [K11405; EC 3.5.1.98]
  HDAC4 (100386059): histone deacetylase 4 isoform X1 [K11406; EC 3.5.1.98]
  HDAC5 (100400747): histone deacetylase 5 isoform X1 [K11406; EC 3.5.1.98]
  HDAC6 (100414028): LOW QUALITY PROTEIN: histone deacetylase 6 [K11407; EC 3.5.1.98]
  HDAC7 (100402023): histone deacetylase 7 isoform X1 [K11408; EC 3.5.1.98]
  HDAC9 (100406361): histone deacetylase 9 isoform X28 [K11409; EC 3.5.1.98]
  HDAC11 (100387191): histone deacetylase 11 isoform X2 [K11418; EC 3.5.1.98]
  SLC29A1 (100391073): solute carrier family 29 (equilibrative nucleoside transporter), member 1/2/3 [K15014]
  SLC29A2 (100396697): solute carrier family 29 (equilibrative nucleoside transporter), member 1/2/3 [K15014]
  SLC29A3 (100402758): solute carrier family 29 (equilibrative nucleoside transporter), member 1/2/3 [K15014]
  PPP1R1B (100390614): protein phosphatase 1 regulatory subunit 1B isoform X1 [K15494]
  PDYN (100401482): proenkephalin-B [K15840]
  PKIA (100386483): cAMP-dependent protein kinase inhibitor alpha [K15985]
  SHC2 (100415083): SHC-transforming protein 2 [K17447]
  SHC3 (100402406): SHC-transforming protein 3 isoform X2 [K17448]
  SHC4 (100392220): SHC-transforming protein 4 [K17449]
  HDAC10 (100398785): polyamine deacetylase HDAC10 isoform X3 [K18671; EC 3.5.1.98]
